One subsystem of EMBL GEMs Oceanimonas smirnovii ATCC BAA 899, a genome-scale metabolic model of Oceanimonas smirnovii ATCC BAA 899: 5 reactions.
The model file names no subsystems; reactions are grouped by the subsystem or pathway that their identifiers have in BiGG, VMH, KEGG or MetaCyc, so a group may be only a fragment of its pathway.

reaction | equation | compartment | EC | gene rule | PMID
Fatty acid synthase  n C140 | Dodecanoate (n-C12:0) + 3 H+ + Malonyl-CoA + 2 NADPH => CO2 + CoA + H2O + 2 NADP+ + Tetradecanoate (n-C14:0) | cytosol | 2.3.1.85 | - | -
PLCD | H2O + Phosphatidyl 1D myo inositol => 1,2-Diacyl-sn-glycerol (dihexadecanoyl, n-C16:0) + H+ + 1D-myo-Inositol 1-phosphate | cytosol | - | - | -
PLIPA1E160 | H2O + Phosphatidylethanolamine (dihexadecanoyl, n-C16:0) => 2-Acyl-sn-glycero-3-phosphoethanolamine (n-C16:0) + H+ + Hexadecanoate (n-C16:0) | cytosol | 3.1.1.32 | - | -
PLIPA1E180 | H2O + Phosphatidylethanolamine (dioctadecanoyl, n-C18:0) => 2-Acyl-sn-glycero-3-phosphoethanolamine (n-C18:0) + H+ + Octadecanoate (n-C18:0) | cytosol | 3.1.1.32 | - | -
Fatty acid oxidation (octadecanoate) | ATP + 9 CoA + 8 FAD + 8 H2O + 8 NAD+ + Octadecanoate (n-C18:0) => 9 Acetyl-CoA + AMP + 8 FADH2 + 8 H+ + 8 NADH + Diphosphate | cytosol | - | - | -

Subsystem: Fatty Acid Metabolism